L-phenylalanine biosynthesis in Candidatus Kinetoplastidibacterium desouzai TCC079E

Class: Amino-acid biosynthesis. Proteins placed by automatic annotation (unreviewed entries).

Sub-pathway: phenylpyruvate from prephenate
Step 1 of 1: prephenate dehydratase (EC 4.2.1.51); chorismate mutase (EC 5.4.99.5). Genes: CDSE_0701 (M1M420)
  prephenate + H(+) = 3-phenylpyruvate + CO2 + H2O [RHEA:21648]
  chorismate = prephenate [RHEA:13897]
